A KEGG organism pathway
Organism: Toxoplasma gondii (Eukaryotes > Protists > Alveolates > Apicomplexans)
The steps and any description are KEGG's general ones. This genome's genes are matched to them by orthology.

Reactions:
  L-Cysteine => 3-Sulfino-L-alanine. L-Cysteine + Oxygen <=> 3-Sulfino-L-alanine (R00893, EC 1.13.11.20). Catalysed by cysteine dioxygenase: TGME49_244406 (29769208).
  L-Glutamate => 2-Oxoglutarate. L-Glutamate + NAD+ + H2O <=> 2-Oxoglutarate + Ammonia + NADH + H+ (R00243, EC 1.4.1.2). Catalysed by glutamate dehydrogenase: TGME49_249390 (7899269).

This pathway is Taurine and hypotaurine metabolism - Toxoplasma gondii.
KEGG pathway tgo00430
Class: Metabolism > Metabolism of other amino acids
